MapMan bin: DNA damage response > nucleotide excision repair (NER) > multi-functional TFIIh complex
Species: Oryza sativa Kitaake
Database: MapMan bin assignment (PLAZA 5.0)
Identifier: 14.6.3
Parent bin: DNA damage response > nucleotide excision repair (NER)
Child terms with annotated genes: DNA damage response > nucleotide excision repair (NER) > multi-functional TFIIh complex > CAK kinase module (4); DNA damage response > nucleotide excision repair (NER) > multi-functional TFIIh complex > core module (9)

DNA damage response > nucleotide excision repair (NER) > multi-functional TFIIh complex > CAK kinase module (4):
OsKitaake03g330900, OsKitaake05g149600, OsKitaake06g050900, OsKitaake11g131300

DNA damage response > nucleotide excision repair (NER) > multi-functional TFIIh complex > core module (9):
OsKitaake08g119600, OsKitaake02g021200, OsKitaake05g006900, OsKitaake07g200000, OsKitaake04g311200, OsKitaake04g192700, OsKitaake05g032800, OsKitaake01g287000, OsKitaake05g065900
